Peptidoglycan biosynthesis in Christiangramia aestuarii

Class: Cell wall biogenesis. Proteins placed by automatic annotation (unreviewed entries).

Member: D-alanine--D-alanine ligase (EC 6.3.2.4). Genes: ddl (FLP08_02955, A0A7M3SY40)
  2 D-alanine + ATP = D-alanyl-D-alanine + ADP + phosphate + H(+) [RHEA:11224]
Member: UDP-N-acetylmuramate dehydrogenase (EC 1.3.1.98). Genes: murB (FLP08_03040, A0A7M3SY57)
  UDP-N-acetyl-alpha-D-muramate + NADP(+) = UDP-N-acetyl-3-O-(1-carboxyvinyl)-alpha-D-glucosamine + NADPH + H(+) [RHEA:12248]
Member: glutamate racemase (EC 5.1.1.3). Genes: murI (FLP08_06040, A0A7K1LMU1)
  L-glutamate = D-glutamate [RHEA:12813]
Member: UDP-N-acetylmuramoyl-L-alanine--D-glutamate ligase (EC 6.3.2.9). Genes: murD (FLP08_03385, A0A7M3SYC3)
  UDP-N-acetyl-alpha-D-muramoyl-L-alanine + D-glutamate + ATP = UDP-N-acetyl-alpha-D-muramoyl-L-alanyl-D-glutamate + ADP + phosphate + H(+) [RHEA:16429]
Member: UDP-N-acetylglucosamine 1-carboxyvinyltransferase (EC 2.5.1.7). Genes: murA (FLP08_08750, A0A7K1LQA6)
  phosphoenolpyruvate + UDP-N-acetyl-alpha-D-glucosamine = UDP-N-acetyl-3-O-(1-carboxyvinyl)-alpha-D-glucosamine + phosphate [RHEA:18681]
Member: UDP-N-acetylmuramate--L-alanine ligase (EC 6.3.2.8). Genes: murC (FLP08_03370, A0A7M3SYC0)
  UDP-N-acetyl-alpha-D-muramate + L-alanine + ATP = UDP-N-acetyl-alpha-D-muramoyl-L-alanine + ADP + phosphate + H(+) [RHEA:23372]
Member: UDP-N-acetylmuramoyl-L-alanyl-D-glutamate--2,6-diaminopimelate ligase (EC 6.3.2.13). Genes: murE (FLP08_03395, A0A7M3SYC5)
  UDP-N-acetyl-alpha-D-muramoyl-L-alanyl-D-glutamate + meso-2,6-diaminopimelate + ATP = UDP-N-acetyl-alpha-D-muramoyl-L-alanyl-gamma-D-glutamyl-meso-2,6-diaminopimelate + ADP + phosphate + H(+) [RHEA:23676]
Member: peptidoglycan glycosyltransferase (EC 2.4.99.28). Genes: mtgA (FLP08_12615, A0A7K1LS39)
  [GlcNAc-(1->4)-Mur2Ac(oyl-L-Ala-gamma-D-Glu-L-Lys-D-Ala-D-Ala)](n)-di-trans,octa-cis-undecaprenyl diphosphate + beta-D-GlcNAc-(1->4)-Mur2Ac(oyl-L-Ala-gamma-D-Glu-L-Lys-D-Ala-D-Ala)-di-trans,octa-cis-undecaprenyl diphosphate = [GlcNAc-(1->4)-Mur2Ac(oyl-L-Ala-gamma-D-Glu-L-Lys-D-Ala-D-Ala)](n+1)-di-trans,octa-cis-undecaprenyl diphosphate + di-trans,octa-cis-undecaprenyl diphosphate + H(+) [RHEA:23708]
Member: UDP-N-acetylmuramoyl-tripeptide--D-alanyl-D-alanine ligase (EC 6.3.2.10). Genes: murF (FLP08_03985, A0A7M3SYP3)
  D-alanyl-D-alanine + UDP-N-acetyl-alpha-D-muramoyl-L-alanyl-gamma-D-glutamyl-meso-2,6-diaminopimelate + ATP = UDP-N-acetyl-alpha-D-muramoyl-L-alanyl-gamma-D-glutamyl-meso-2,6-diaminopimeloyl-D-alanyl-D-alanine + ADP + phosphate + H(+) [RHEA:28374]
Member: phospho-N-acetylmuramoyl-pentapeptide-transferase (EC 2.7.8.13). Genes: mraY (FLP08_03390, A0A7M3SYC4)
  UDP-N-acetyl-alpha-D-muramoyl-L-alanyl-gamma-D-glutamyl-meso-2,6-diaminopimeloyl-D-alanyl-D-alanine + di-trans,octa-cis-undecaprenyl phosphate = di-trans,octa-cis-undecaprenyl diphospho-N-acetyl-alpha-D-muramoyl-L-alanyl-D-glutamyl-meso-2,6-diaminopimeloyl-D-alanyl-D-alanine + UMP [RHEA:28386]
Member: undecaprenyldiphospho-muramoylpentapeptide beta-N-acetylglucosaminyltransferase (EC 2.4.1.227). Genes: murG (FLP08_03375, A0A7M3SYC1)
  di-trans,octa-cis-undecaprenyl diphospho-N-acetyl-alpha-D-muramoyl-L-alanyl-D-glutamyl-meso-2,6-diaminopimeloyl-D-alanyl-D-alanine + UDP-N-acetyl-alpha-D-glucosamine = di-trans,octa-cis-undecaprenyl diphospho-[N-acetyl-alpha-D-glucosaminyl-(1->4)]-N-acetyl-alpha-D-muramoyl-L-alanyl-D-glutamyl-meso-2,6-diaminopimeloyl-D-alanyl-D-alanine + UDP + H(+) [RHEA:31227]
Other members. Genes: FLP08_04875 (A0A7K1LM48), FLP08_01365 (A0A7M3SX83)
